Organism: Amycolatopsis vancoresmycina DSM 44592. Proteins placed by automatic annotation (unreviewed entries).

Other members. Genes: H480_05759 (R1IGB0)

Pathway: protein glycosylation (protein modification) in Amycolatopsis vancoresmycina DSM 44592.
